Organism: Clostridium acidisoli DSM 12555. Proteins placed by automatic annotation (unreviewed entries).

Other members. Genes: efp (SAMN02745134_00381, A0A1W1X1J4)

Pathway: polypeptide chain elongation (protein biosynthesis) in Clostridium acidisoli DSM 12555.
